A KEGG organism pathway
Organism: Paludibacterium flexuosum (Prokaryotes > Bacteria > Betaproteobacteria > Paludibacterium)
The steps and any description are KEGG's general ones. This genome's genes are matched to them by orthology.
Only part of this genome's gene assignments is listed here.

Reactions:
- 2-Oxoadipate => Glutaryl-CoA. 2-Oxoadipate + CoA + NAD+ <=> Glutaryl-CoA + CO2 + NADH + H+ (R01933, EC 1.2.1.-). Catalysed by dihydrolipoyl dehydrogenase: lpdA_1 (THUN1379_23510).

Name of this pathway: Tryptophan metabolism - Paludibacterium flexuosum
KEGG pathway pflx00380
Class: Metabolism > Amino acid metabolism
